Pathway: Phenylalanine, tyrosine and tryptophan biosynthesis - Sphingomonas sp. KC8
KEGG pathway spkc00400
Organism: Sphingomonas sp. KC8 (Prokaryotes > Bacteria > Alphaproteobacteria > Sphingomonas)
Genes are placed on KEGG's reference pathway by orthology. The organism may not use every step.
Class: Metabolism > Amino acid metabolism

## Shikimate pathway, phosphoenolpyruvate + erythrose-4P => chorismate (module M00022, complete in this genome)
1. Phosphoenolpyruvate + D-Erythrose 4-phosphate => 2-Dehydro-3-deoxy-D-arabino-heptonate 7-phosphate. Phosphoenolpyruvate + D-Erythrose 4-phosphate + H2O <=> 2-Dehydro-3-deoxy-D-arabino-heptonate 7-phosphate + Orthophosphate (R01826, EC 2.5.1.54). Catalysed by 3-deoxy-7-phosphoheptulonate synthase: KC8_05650.
2. 2-Dehydro-3-deoxy-D-arabino-heptonate 7-phosphate => 3-Dehydroquinate. 2-Dehydro-3-deoxy-D-arabino-heptonate 7-phosphate <=> 3-Dehydroquinate + Orthophosphate (R03083, EC 4.2.3.4). Catalysed by 3-dehydroquinate synthase: KC8_04490.
3. 3-Dehydroquinate <=> 3-Dehydroshikimate. 3-Dehydroquinate <=> 3-Dehydroshikimate + H2O (R03084, EC 4.2.1.10). Catalysed by 3-dehydroquinate dehydratase II: KC8_07085.
4. 3-Dehydroshikimate <=> Shikimate. Shikimate + NADP+ <=> 3-Dehydroshikimate + NADPH + H+ (R02413, EC 1.1.1.25). Catalysed by shikimate dehydrogenase: KC8_12645.
5. Shikimate => Shikimate 3-phosphate. ATP + Shikimate <=> ADP + Shikimate 3-phosphate (R02412, EC 2.7.1.71). Catalysed by shikimate kinase: KC8_04485.
6. Shikimate 3-phosphate <=> 5-O-(1-Carboxyvinyl)-3-phosphoshikimate. Phosphoenolpyruvate + Shikimate 3-phosphate <=> Orthophosphate + 5-O-(1-Carboxyvinyl)-3-phosphoshikimate (R03460, EC 2.5.1.19). Catalysed by 3-phosphoshikimate 1-carboxyvinyltransferase: KC8_00280.
7. 5-O-(1-Carboxyvinyl)-3-phosphoshikimate => Chorismate. 5-O-(1-Carboxyvinyl)-3-phosphoshikimate <=> Chorismate + Orthophosphate (R01714, EC 4.2.3.5). Catalysed by chorismate synthase: KC8_19970.

## Tryptophan biosynthesis, chorismate => tryptophan (module M00023, complete in this genome)
1. Chorismate => Anthranilate. Chorismate + Ammonia <=> Anthranilate + Pyruvate + H2O (R00985, EC 4.1.3.27). Catalysed by anthranilate synthase component I: KC8_00360; anthranilate synthase component II: KC8_00350. Alternatively: Chorismate + L-Glutamine <=> Anthranilate + Pyruvate + L-Glutamate (R00986, EC 4.1.3.27). Catalysed by anthranilate synthase component I: KC8_00360; anthranilate synthase component II: KC8_00350.
2. Anthranilate <=> N-(5-Phospho-D-ribosyl)anthranilate. N-(5-Phospho-D-ribosyl)anthranilate + Diphosphate <=> Anthranilate + 5-Phospho-alpha-D-ribose 1-diphosphate (R01073, EC 2.4.2.18). Catalysed by anthranilate phosphoribosyltransferase: KC8_00345.
3. N-(5-Phospho-D-ribosyl)anthranilate <=> 1-(2-Carboxyphenylamino)-1-deoxy-D-ribulose 5-phosphate (R03509, EC 5.3.1.24). Catalysed by phosphoribosylanthranilate isomerase: KC8_03490.
4. 1-(2-Carboxyphenylamino)-1-deoxy-D-ribulose 5-phosphate <=> Indoleglycerol phosphate. 1-(2-Carboxyphenylamino)-1-deoxy-D-ribulose 5-phosphate <=> Indoleglycerol phosphate + CO2 + H2O (R03508, EC 4.1.1.48). Catalysed by indole-3-glycerol phosphate synthase: KC8_00340.
5. Indoleglycerol phosphate <=> L-Tryptophan. L-Serine + Indoleglycerol phosphate <=> L-Tryptophan + D-Glyceraldehyde 3-phosphate + H2O (R02722, EC 4.2.1.20). Catalysed by tryptophan synthase alpha chain: KC8_03500; tryptophan synthase beta chain: KC8_03495.

## Phenylalanine biosynthesis, chorismate => phenylpyruvate => phenylalanine (module M00024, partly present)
1. Chorismate <=> Prephenate (R01715, EC 5.4.99.5). Catalysed by chorismate mutase: KC8_12410.
2. Prephenate => Phenylpyruvate. Prephenate <=> Phenylpyruvate + H2O + CO2 (R01373, EC 4.2.1.51). Catalysed by prephenate dehydratase: KC8_18725.
3. Phenylpyruvate <=> L-Phenylalanine. L-Phenylalanine + 2-Oxoglutarate <=> Phenylpyruvate + L-Glutamate (R00694, EC 2.6.1.1, 2.6.1.9). Catalysed by aspartate aminotransferase: KC8_15160; histidinol-phosphate aminotransferase: KC8_14285.

## Further reactions
Prephenate <=> 3-(4-Hydroxyphenyl)pyruvate. Prephenate + NAD+ <=> 3-(4-Hydroxyphenyl)pyruvate + CO2 + NADH + H+ (R01728, EC 1.3.1.12). Catalysed by cyclohexadieny/prephenate dehydrogenase: KC8_14280.
3-(4-Hydroxyphenyl)pyruvate <=> L-Tyrosine. L-Tyrosine + 2-Oxoglutarate <=> 3-(4-Hydroxyphenyl)pyruvate + L-Glutamate (R00734, EC 2.6.1.1, 2.6.1.9). Catalysed by aspartate aminotransferase: KC8_15160; histidinol-phosphate aminotransferase: KC8_14285.
L-Arogenate => L-Tyrosine. L-Arogenate + NAD+ <=> L-Tyrosine + CO2 + NADH + H+ (R00732, EC 1.3.1.43). Catalysed by cyclohexadieny/prephenate dehydrogenase: KC8_14280.
L-Arogenate => L-Phenylalanine. L-Arogenate <=> L-Phenylalanine + H2O + CO2 (R00691, EC 4.2.1.51). Catalysed by prephenate dehydratase: KC8_18725.
Indoleglycerol phosphate <=> Indole. Indoleglycerol phosphate <=> Indole + D-Glyceraldehyde 3-phosphate (R02340, EC 4.2.1.20). Catalysed by tryptophan synthase alpha chain: KC8_03500; tryptophan synthase beta chain: KC8_03495.
Indole => L-Tryptophan. L-Serine + Indole <=> L-Tryptophan + H2O (R00674, EC 4.2.1.20). Catalysed by tryptophan synthase alpha chain: KC8_03500; tryptophan synthase beta chain: KC8_03495.
L-Phenylalanine => L-Tyrosine. Tetrahydrobiopterin + L-Phenylalanine + Oxygen <=> Dihydrobiopterin + L-Tyrosine + H2O (R01795, EC 1.14.16.1). Catalysed by phenylalanine-4-hydroxylase: KC8_17825.

## Modules complete in this genome
Shikimate pathway, phosphoenolpyruvate + erythrose-4P => chorismate (M00022)
Tryptophan biosynthesis, chorismate => tryptophan (M00023)
